Pathway: Mycolic acid biosynthesis - Mycobacterium kansasii ATCC 12478
KEGG pathway mkn00074
Organism: Mycobacterium kansasii ATCC 12478 (Prokaryotes > Bacteria > Actinomycetota > Mycobacterium)
The steps and any description are KEGG's general ones. This genome's genes are matched to them by orthology.
Only part of this genome's gene assignments is listed here.
Class: Metabolism > Lipid metabolism

Meromycolic acid biosynthesis, initiation and elongation FAS II (KasA and KasB) (module M00886, complete in this genome)
1) Acetyl-CoA => Malonyl-CoA. ATP + Acetyl-CoA + HCO3- <=> ADP + Orthophosphate + Malonyl-CoA (R00742, EC 6.4.1.2). Catalysed by acetyl-CoA/propionyl-CoA/long-chain acyl-CoA carboxylase, biotin carboxylase, biotin carboxyl carrier protein: MKAN_21020; acetyl-CoA/propionyl-CoA carboxylase carboxyl transferase subunit: MKAN_03355.
2) Malonyl-CoA + Acyl-carrier protein => Malonyl-[acyl-carrier protein]. Malonyl-CoA + Acyl-carrier protein <=> CoA + Malonyl-[acyl-carrier protein] (R01626, EC 2.3.1.39). Catalysed by [acyl-carrier-protein] S-malonyltransferase: MKAN_03335, MKAN_19430.
3) Long-chain acyl-CoA + Malonyl-[acyl-carrier protein] => Long-chain 3-oxoacyl-[acyl-carrier protein]. Long-chain acyl-CoA + Malonyl-[acyl-carrier protein] <=> Long-chain 3-oxoacyl-[acyl-carrier protein] + CoA + CO2 (R13257, EC 2.3.1.301). Catalysed by mycobacterial beta-ketoacyl-[acyl-carrier protein] synthase III: MKAN_18700.
4) From the product of step 2: Long-chain acyl-[acyl-carrier protein] + Malonyl-[acyl-carrier protein] => Long-chain 3-oxoacyl-[acyl-carrier protein]. Long-chain acyl-[acyl-carrier protein] + Malonyl-[acyl-carrier protein] <=> Long-chain 3-oxoacyl-[acyl-carrier protein] + CO2 + Acyl-carrier protein (R13258, EC 2.3.1.293). Catalysed by meromycolic acid 3-oxoacyl-[acyl-carrier protein] synthase I: MKAN_03345.
5) Long-chain 3-oxoacyl-[acyl-carrier protein] => Long-chain (3R)-3-hydroxyacyl-[acyl-carrier protein]. Long-chain (3R)-3-hydroxyacyl-[acyl-carrier protein] + NADP+ <=> Long-chain 3-oxoacyl-[acyl-carrier protein] + NADPH + H+ (R13259, EC 1.1.1.-). Catalysed by meromycolic acid 3-oxoacyl-[acyl-carrier protein] reductase: MKAN_27235.
6) Long-chain (3R)-3-hydroxyacyl-[acyl-carrier protein] => Long-chain trans-2-enoyl-[acyl-carrier protein]. Long-chain (3R)-3-hydroxyacyl-[acyl-carrier protein] <=> Long-chain trans-2-enoyl-[acyl-carrier protein] + H2O (R13260, EC 4.2.1.-). Catalysed by meromycolic acid (3R)-3-hydroxyacyl-[acyl-carrier protein] dehydratase HadB: MKAN_19340.
7) Long-chain trans-2-enoyl-[acyl-carrier protein] => Long-chain acyl-[acyl-carrier protein]. Long-chain acyl-[acyl-carrier protein] + NAD+ <=> Long-chain trans-2-enoyl-[acyl-carrier protein] + NADH + H+ (R13261, EC 1.3.1.118). Catalysed by meromycolic acid enoyl-[acyl-carrier protein] reductase: MKAN_27240.
8) From the product of step 2: Very-long-chain acyl-[acyl-carrier protein] + Malonyl-[acyl-carrier protein] => Very-long-chain 3-oxoacyl-[acyl-carrier protein]. Very-long-chain acyl-[acyl-carrier protein] + Malonyl-[acyl-carrier protein] <=> Very-long-chain 3-oxoacyl-[acyl-carrier protein] + CO2 + Acyl-carrier protein (R13262, EC 2.3.1.293). Catalysed by meromycolic acid 3-oxoacyl-[acyl-carrier protein] synthase I: MKAN_03345.
9) Very-long-chain 3-oxoacyl-[acyl-carrier protein] => Very-long-chain (3R)-3-hydroxyacyl-[acyl-carrier protein]. Very-long-chain (3R)-3-hydroxyacyl-[acyl-carrier protein] + NADP+ <=> Very-long-chain 3-oxoacyl-[acyl-carrier protein] + NADPH + H+ (R13263, EC 1.1.1.-). Catalysed by meromycolic acid 3-oxoacyl-[acyl-carrier protein] reductase: MKAN_27235.
10) Very-long-chain (3R)-3-hydroxyacyl-[acyl-carrier protein] => Very-long-chain trans-2-enoyl-[acyl-carrier protein]. Very-long-chain (3R)-3-hydroxyacyl-[acyl-carrier protein] <=> Very-long-chain trans-2-enoyl-[acyl-carrier protein] + H2O (R13264, EC 4.2.1.-). Catalysed by meromycolic acid (3R)-3-hydroxyacyl-[acyl-carrier protein] dehydratase HadB: MKAN_19340.
11) Very-long-chain trans-2-enoyl-[acyl-carrier protein] => Very-long-chain acyl-[acyl-carrier protein]. Very-long-chain acyl-[acyl-carrier protein] + NAD+ <=> Very-long-chain trans-2-enoyl-[acyl-carrier protein] + NADH + H+ (R13265, EC 1.3.1.118). Catalysed by meromycolic acid enoyl-[acyl-carrier protein] reductase: MKAN_27240.
12) From the product of step 2: Ultra-long-chain mono-unsaturated acyl-[acyl-carrier protein] + Malonyl-[acyl-carrier protein] => Ultra-long-chain mono-unsaturated 3-oxo-fatty acyl-[acyl-carrier protein]. Ultra-long-chain mono-unsaturated acyl-[acyl-carrier protein] + Malonyl-[acyl-carrier protein] <=> Ultra-long-chain mono-unsaturated 3-oxo-fatty acyl-[acyl-carrier protein] + CO2 + Acyl-carrier protein (R13266, EC 2.3.1.293). Catalysed by meromycolic acid 3-oxoacyl-[acyl-carrier protein] synthase I: MKAN_03345.
13) Ultra-long-chain mono-unsaturated 3-oxo-fatty acyl-[acyl-carrier protein] => Ultra-long-chain mono-unsaturated (3R)-3-hydroxyacyl-[acyl-carrier protein]. Ultra-long-chain mono-unsaturated (3R)-3-hydroxyacyl-[acyl-carrier protein] + NADP+ <=> Ultra-long-chain mono-unsaturated 3-oxo-fatty acyl-[acyl-carrier protein] + NADPH + H+ (R13267, EC 1.1.1.-). Catalysed by meromycolic acid 3-oxoacyl-[acyl-carrier protein] reductase: MKAN_27235.
14) Ultra-long-chain mono-unsaturated (3R)-3-hydroxyacyl-[acyl-carrier protein] => Ultra-long-chain mono-unsaturated trans-2-enoyl-[acyl-carrier protein]. Ultra-long-chain mono-unsaturated (3R)-3-hydroxyacyl-[acyl-carrier protein] <=> Ultra-long-chain mono-unsaturated trans-2-enoyl-[acyl-carrier protein] + H2O (R13268, EC 4.2.1.-). Catalysed by meromycolic acid (3R)-3-hydroxyacyl-[acyl-carrier protein] dehydratase HadB: MKAN_19340.
15) Ultra-long-chain mono-unsaturated trans-2-enoyl-[acyl-carrier protein] => Ultra-long-chain mono-unsaturated acyl-[acyl-carrier protein]. Ultra-long-chain mono-unsaturated acyl-[acyl-carrier protein] + NAD+ <=> Ultra-long-chain mono-unsaturated trans-2-enoyl-[acyl-carrier protein] + NADH + H+ (R13269, EC 1.3.1.118). Catalysed by meromycolic acid enoyl-[acyl-carrier protein] reductase: MKAN_27240.
16) From the product of step 2: Ultra-long-chain di-unsaturated acyl-[acyl-carrier protein] + Malonyl-[acyl-carrier protein] => Ultra-long-chain di-unsaturated 3-oxo-fatty acyl-[acyl-carrier protein]. Ultra-long-chain di-unsaturated acyl-[acyl-carrier protein] + Malonyl-[acyl-carrier protein] <=> Ultra-long-chain di-unsaturated 3-oxo-fatty acyl-[acyl-carrier protein] + CO2 + Acyl-carrier protein (R13270, EC 2.3.1.294). Catalysed by meromycolic acid 3-oxoacyl-[acyl-carrier protein] synthase II: MKAN_03350.
17) Ultra-long-chain di-unsaturated 3-oxo-fatty acyl-[acyl-carrier protein] => Ultra-long-chain di-unsaturated (3R)-3-hydroxyacyl-[acyl-carrier protein]. Ultra-long-chain di-unsaturated (3R)-3-hydroxyacyl-[acyl-carrier protein] + NADP+ <=> Ultra-long-chain di-unsaturated 3-oxo-fatty acyl-[acyl-carrier protein] + NADPH + H+ (R13271, EC 1.1.1.-). Catalysed by meromycolic acid 3-oxoacyl-[acyl-carrier protein] reductase: MKAN_27235.
18) Ultra-long-chain di-unsaturated (3R)-3-hydroxyacyl-[acyl-carrier protein] => Ultra-long-chain di-unsaturated trans-2-enoyl-[acyl-carrier protein]. Ultra-long-chain di-unsaturated (3R)-3-hydroxyacyl-[acyl-carrier protein] <=> Ultra-long-chain di-unsaturated trans-2-enoyl-[acyl-carrier protein] + H2O (R13272, EC 4.2.1.-). Catalysed by meromycolic acid (3R)-3-hydroxyacyl-[acyl-carrier protein] dehydratase HadB: MKAN_19340.
19) Ultra-long-chain di-unsaturated trans-2-enoyl-[acyl-carrier protein] => Ultra-long-chain di-unsaturated acyl-[acyl-carrier protein]. Ultra-long-chain di-unsaturated acyl-[acyl-carrier protein] + NAD+ <=> Ultra-long-chain di-unsaturated trans-2-enoyl-[acyl-carrier protein] + NADH + H+ (R13273, EC 1.3.1.118). Catalysed by meromycolic acid enoyl-[acyl-carrier protein] reductase: MKAN_27240.

Mycolic acid biosynthesis, meromycolic acid + alpha-carboxyacyl-CoA + trehalose => TMM => TDM/mAGP/GMM (module M00887, complete in this genome)
1) Very-long-chain acyl-CoA => Very-long-chain alpha-carboxyacyl-CoA. ATP + Very-long-chain acyl-CoA + HCO3- <=> ADP + Orthophosphate + Very-long-chain alpha-carboxyacyl-CoA (R13256, EC 6.4.1.-). Catalysed by acetyl-CoA/propionyl-CoA/long-chain acyl-CoA carboxylase, biotin carboxylase, biotin carboxyl carrier protein: MKAN_21020; propionyl-CoA/long-chain acyl-CoA carboxylase carboxyl transferase subunit: MKAN_21050.
2) New starting compound: Meromycolic acid => Meromycoloyl-[acp Pks13]. ATP + Meromycolic acid + Acyl-carrier protein <=> AMP + Diphosphate + Meromycoloyl-[acp Pks13] (R13274, EC 6.2.1.-). Catalysed by fatty acyl-AMP ligase FadD32: MKAN_14175.
3) Meromycoloyl-[acp Pks13] + Very-long-chain alpha-carboxyacyl-CoA + alpha,alpha-Trehalose => Trehalose mycolic-beta-ketoester. Reaction R13275.
4) Trehalose mycolic-beta-ketoester => Trehalose monomycolate. Reaction R13276.
5) Trehalose monomycolate => Trehalose dimycolate. 2 Trehalose monomycolate <=> alpha,alpha-Trehalose + Trehalose dimycolate (R13277, EC 2.3.1.122). Catalysed by diacylglycerol O-acyltransferase / trehalose O-mycolyltransferase / mycolyltransferase Ag85: MKAN_00750, MKAN_09020, MKAN_12945, MKAN_14190, MKAN_15880.
6) From the product of step 4: Trehalose monomycolate => mAGP. Trehalose monomycolate + AGP <=> alpha,alpha-Trehalose + mAGP (R13278, EC 2.3.1.-). Catalysed by diacylglycerol O-acyltransferase / trehalose O-mycolyltransferase / mycolyltransferase Ag85: MKAN_00750, MKAN_09020, MKAN_12945, MKAN_14190, MKAN_15880.
7) From the product of step 4: Trehalose monomycolate + D-Glucose => Glucose monomycolate. Trehalose monomycolate + D-Glucose <=> alpha,alpha-Trehalose + Glucose monomycolate (R13280, EC 2.3.1.-). Catalysed by diacylglycerol O-acyltransferase / trehalose O-mycolyltransferase / mycolyltransferase Ag85: MKAN_00750, MKAN_09020, MKAN_12945, MKAN_14190, MKAN_15880.

Further reactions
Apo-[acyl-carrier protein] => Acyl-carrier protein. CoA + Apo-[acyl-carrier protein] <=> Adenosine 3',5'-bisphosphate + Acyl-carrier protein (R01625, EC 2.7.8.7). Catalysed by holo-[acyl-carrier protein] synthase: MKAN_05765.

Other genes on the map
MKAN_15910: glucose-6-phosphate dehydrogenase [K00120; EC 1.1.98.-]
MKAN_04915: acyl-ACP desaturase [K03921; EC 1.14.19.2, 1.14.19.11, 1.14.19.26]
MKAN_10655: acyl-ACP desaturase [K03921; EC 1.14.19.2, 1.14.19.11, 1.14.19.26]
MKAN_08055: acyl-ACP desaturase [K03922; EC 1.14.19.2, 1.14.19.-]
MKAN_19390: SAM-dependent methyltransferase [K26593]

Modules complete in this genome
Mycolic acid biosynthesis, meromycolic acid + alpha-carboxyacyl-CoA + trehalose => TMM => TDM/mAGP/GMM (M00887)
Meromycolic acid biosynthesis, initiation and elongation FAS II (KasA) (M00885)
Meromycolic acid biosynthesis, initiation and elongation FAS II (KasA and KasB) (M00886)
